Organism: Mobiluncus curtisii ATCC 43063. Proteins placed by automatic annotation (unreviewed entries).

Sub-pathway: AMP from ADP
Step 1 of 1: adenylate kinase (EC 2.7.4.3). Genes: adk (HMPREF0573_10317, D6ZIT7)
  AMP + ATP = 2 ADP [RHEA:12973]

Sub-pathway: AMP from adenine
Step 1 of 1: adenine phosphoribosyltransferase (EC 2.4.2.7). Genes: apt (HMPREF0573_11741, D6ZHF2)
  AMP + diphosphate = 5-phospho-alpha-D-ribose 1-diphosphate + adenine [RHEA:16609]

Pathway: AMP biosynthesis via salvage pathway (purine metabolism) in Mobiluncus curtisii ATCC 43063.
